Organism: Thermomonas brevis KACC 16975, genome GCF_014395425.1 (Gammaproteobacteria); 6 of 6 orthologous groups of one pathway present.

- GdhA, Glutamate dehydrogenase (COG0334; EC 1.4.1.2;EC 1.4.1.4): H9L17_RS15420 (WP_187570290.1, 365 aa)
  L-glutamate + NAD(+) + H2O = 2-oxoglutarate + NH4(+) + NADH + H(+); L-glutamate + NADP(+) + H2O = 2-oxoglutarate + NH4(+) + NADPH + H(+)
- GlnA, Glutamine synthetase (COG0174; EC 6.3.1.2): H9L17_RS07500 (WP_187571699.1, 469 aa)
  L-glutamate + NH4(+) + ATP = L-glutamine + ADP + phosphate + H(+)
- GltB1, Glutamate synthase domain 1 (COG0067; EC 1.4.1.13): H9L17_RS07820 (WP_187571759.1, 1485 aa)
  2 L-glutamate + NADP(+) = L-glutamine + 2-oxoglutarate + NADPH + H(+)
- GltB2, Glutamate synthase domain 2 (COG0069; EC 1.4.1.13): H9L17_RS02100 (WP_187570733.1, 541 aa), H9L17_RS07820 (WP_187571759.1, 1485 aa)
  2 L-glutamate + NADP(+) = L-glutamine + 2-oxoglutarate + NADPH + H(+)
- GltB3, Glutamate synthase domain 3 (COG0070; EC 1.4.1.13): H9L17_RS07820 (WP_187571759.1, 1485 aa)
  2 L-glutamate + NADP(+) = L-glutamine + 2-oxoglutarate + NADPH + H(+)
- GltD, NADPH-dependent glutamate synthase small chain (COG0493; EC 1.4.1.13): H9L17_RS07815 (WP_187571758.1, 491 aa), H9L17_RS12305 (WP_187569724.1, 672 aa)
  2 L-glutamate + NADP(+) = L-glutamine + 2-oxoglutarate + NADPH + H(+)

Pathway or system: Glutamine biosynthesis.
